Organism: Frigidibacter mobilis cai42, genome GCF_001620265.1 (Alphaproteobacteria); 2 of 4 orthologous groups of one pathway present.

- TamB, Autotransporter translocation and assembly protein TamB (COG2911): AKL17_RS21220 (WP_066817336.1, 896 aa), AKL17_RS27010 (WP_066817335.1, 395 aa)
- EstA, Secreted esterase EstA, contains T5SS autotransporter beta-barrel domain (COG5571): AKL17_RS08055 (WP_066812161.1, 655 aa)
Not found in this genome: FhaC (COG2831), Hia (COG5295)

Pathway or system: Type V secretion system.
